One subsystem of EMBL GEMs Pseudodesulfovibrio piezophilus C1TLV30 type strain C1TLV30, a genome-scale metabolic model of Pseudodesulfovibrio piezophilus C1TLV30 type strain C1TLV30: 3 reactions and 5 genes.
The model file names no subsystems; reactions are grouped by the subsystem or pathway that their identifiers have in BiGG, VMH, KEGG or MetaCyc, so a group may be only a fragment of its pathway.

1. Isobutyryl-CoA mutase, EC 5.4.99.13
   Butanoyl-CoA <=> Isobutyryl-CoA  (cytosol)

2. Inositol 2-dehydrogenase, EC 1.1.1.18
   Myo-Inositol + NAD+ => H+ + NADH + 2-Inosose  (cytosol)
   Genes: WP_041720664.1

3. 2-ketoglutarate ferredoxin oxidoreductase
   2-Oxoglutarate + CoA + Ferredoxin (oxidized form 4:2) => CO2 + H+ + Succinyl-CoA + Ferredoxin (reduced form 4:2)  (cytosol)
   Genes: WP_015413893.1 and WP_015413894.1 and WP_015413895.1 and WP_015413896.1

Subsystem: Central Metabolism